# Methane metabolism - Furfurilactobacillus rossiae
KEGG pathway lros00680
Organism: Furfurilactobacillus rossiae (Prokaryotes > Bacteria > Bacilli > Furfurilactobacillus)
Derived from the reference map by orthology, which does not show that the pathway is active here.
Only part of this genome's gene assignments is listed here.
Class: Metabolism > Energy metabolism

## Reactions
Glycine => L-Serine. 5,10-Methylenetetrahydrofolate + Glycine + H2O <=> Tetrahydrofolate + L-Serine (R00945, EC 2.1.2.1). Catalysed by glycine hydroxymethyltransferase: LROSL1_1818.
2-Phospho-D-glycerate <=> Phosphoenolpyruvate. 2-Phospho-D-glycerate <=> Phosphoenolpyruvate + H2O (R00658, EC 4.2.1.11). Catalysed by enolase 1/2/3: LROSL1_1884.
Acetate <=> Acetyl phosphate. ATP + Acetate <=> ADP + Acetyl phosphate (R00315, EC 2.7.2.1). Catalysed by acetate kinase: LROSL1_1556, LROSL1_1719.
Acetyl phosphate <=> Acetyl-CoA. Acetyl-CoA + Orthophosphate <=> CoA + Acetyl phosphate (R00230, EC 2.3.1.8). Catalysed by phosphate acetyltransferase: LROSL1_1874.
Coenzyme F420-0 => Coenzyme F420-1. Coenzyme F420-0 + GTP + L-Glutamate <=> Coenzyme F420-1 + GDP + Orthophosphate (R09399, EC 6.3.2.31). Catalysed by coenzyme F420-0:L-glutamate ligase / coenzyme F420-1:gamma-L-glutamate ligase: LROSL1_2269.
Coenzyme F420-1 => Coenzyme F420. Coenzyme F420-1 + GTP + L-Glutamate <=> Coenzyme F420 + GDP + Orthophosphate (R09400, EC 6.3.2.34). Catalysed by coenzyme F420-0:L-glutamate ligase / coenzyme F420-1:gamma-L-glutamate ligase: LROSL1_2269.
D-Ribulose 5-phosphate + Formaldehyde <=> D-arabino-Hex-3-ulose 6-phosphate (R05338, EC 4.1.2.43). Catalysed by 3-hexulose-6-phosphate synthase: LROSL1_0262.
3-Phospho-D-glycerate => 3-Phosphonooxypyruvate. 3-Phospho-D-glycerate + NAD+ <=> 3-Phosphonooxypyruvate + NADH + H+ (R01513, EC 1.1.1.95). Catalysed by D-3-phosphoglycerate dehydrogenase / 2-oxoglutarate reductase: LROSL1_0132.
L-Serine => 5,10-Methylenetetrahydromethanopterin. L-Serine + 5,6,7,8-Tetrahydromethanopterin <=> 5,10-Methylenetetrahydromethanopterin + Glycine + H2O (R09099, EC 2.1.2.1). Catalysed by glycine hydroxymethyltransferase: LROSL1_1818.
2-Phospho-D-glycerate <=> 3-Phospho-D-glycerate (R01518, EC 5.4.2.11). Catalysed by 2,3-bisphosphoglycerate-dependent phosphoglycerate mutase: LROSL1_0481, LROSL1_0763.
